UDP-N-acetyl-alpha-D-glucosamine biosynthesis in Actinacidiphila reveromycinica

Class: Nucleotide-sugar biosynthesis. Proteins placed by automatic annotation (unreviewed entries).

Sub-pathway: UDP-N-acetyl-alpha-D-glucosamine from N-acetyl-alpha-D-glucosamine 1-phosphate
Step 1 of 1: UDP-N-acetylglucosamine diphosphorylase (EC 2.7.7.23); glucosamine-1-phosphate N-acetyltransferase (EC 2.3.1.157). Genes: glmU (RVR_3703, A0A7U3USE9)
  N-acetyl-alpha-D-glucosamine 1-phosphate + UTP + H(+) = UDP-N-acetyl-alpha-D-glucosamine + diphosphate [RHEA:13509]
  alpha-D-glucosamine 1-phosphate + acetyl-CoA = N-acetyl-alpha-D-glucosamine 1-phosphate + CoA + H(+) [RHEA:13725]
